# Phytohormone action > ethylene > perception and signal transduction > signal transducer (EIN3/EIL)

Organism: Tarenaya hassleriana
Source: MapMan bin assignment (PLAZA 5.0)

Genes assigned to this bin (12):
THA.LOC104826472, THA.LOC104824179, THA.LOC104800488, THA.LOC104816963, THA.LOC104804688, THA.LOC104798711, THA.LOC104799104, THA.LOC104826471, THA.LOC104818491, THA.LOC104812154, THA.LOC104816962, THA.LOC104800487

Identifier: 11.5.2.8
Parent bin: Phytohormone action > ethylene > perception and signal transduction
